Lanosterol biosynthesis in Mucor plumbeus

Class: Terpene metabolism. Proteins placed by automatic annotation (unreviewed entries).

Sub-pathway: lanosterol from farnesyl diphosphate
Step 1 of 3: squalene synthase (EC 2.5.1.21). Genes: INT46_008451 (A0A8H7QGT4)
  2 (2E,6E)-farnesyl diphosphate + NADH + H(+) = squalene + 2 diphosphate + NAD(+) [RHEA:32299]
  2 (2E,6E)-farnesyl diphosphate + NADPH + H(+) = squalene + 2 diphosphate + NADP(+) [RHEA:32295]
Step 2 of 3: squalene monooxygenase (EC 1.14.14.17). Genes: INT46_010994 (A0A8H7QI55), INT46_009807 (A0A8H7UXI3)
  squalene + reduced [NADPH--hemoprotein reductase] + O2 = (S)-2,3-epoxysqualene + oxidized [NADPH--hemoprotein reductase] + H2O + H(+) [RHEA:25282]
